Aminobenzoate degradation - Mycobacterium spongiae
KEGG pathway mspg00627
Organism: Mycobacterium spongiae (Prokaryotes > Bacteria > Actinomycetota > Mycobacterium)
Projected from a reference pathway through KEGG orthologs, so not all of it need apply to this organism.
Class: Metabolism > Xenobiotics biodegradation and metabolism

Reactions:
- Crotonoyl-CoA => (S)-3-Hydroxybutanoyl-CoA. (S)-3-Hydroxybutanoyl-CoA <=> Crotonoyl-CoA + H2O (R03026, EC 4.2.1.17). Catalysed by enoyl-CoA hydratase: F6B93_06705, F6B93_09455, F6B93_15725, F6B93_17610.
- Thiobenzamide => Thiobenzamide S-oxide. Thiobenzamide + Oxygen + NADPH + H+ <=> Thiobenzamide S-oxide + NADP+ + H2O (R07836, EC 1.14.13.-). Catalysed by monooxygenase: F6B93_22135.
- Thiobenzamide S-oxide => Thiobenzamide S,S-dioxide. Thiobenzamide S-oxide + NADPH + H+ + Oxygen <=> Thiobenzamide S,S-dioxide + NADP+ + H2O (R07837, EC 1.14.13.-). Catalysed by monooxygenase: F6B93_22135.
- Benzonitrile => Benzoate. Benzonitrile + 2 H2O <=> Benzoate + Ammonia (R05591, EC 3.5.5.1). Catalysed by nitrilase: F6B93_12225.
- Benzamide => Benzoate. Benzamide + H2O <=> Benzoate + Ammonia (R05590, EC 3.5.1.4). Catalysed by amidase: F6B93_03765, F6B93_04150, F6B93_07090, F6B93_07375, F6B93_12170, F6B93_14465, F6B93_14945, F6B93_16680, F6B93_19200, F6B93_20005.
